A KEGG organism pathway
Organism: Carya illinoinensis (pecan) (Eukaryotes > Plants > Eudicots > Walnut family)
The steps and any description are KEGG's general ones. This genome's genes are matched to them by orthology.

Genes:
* 122281353: DNA polymerase I A, chloroplastic/mitochondrial-like isoform X1 [K02335; EC 2.7.7.7]
* 122289534: DNA polymerase I A, chloroplastic/mitochondrial-like isoform X1 [K02335; EC 2.7.7.7]
* 122304274: RING-box protein 1a [K03868; EC 2.3.2.32]
* 122307828: RING-box protein 1a-like [K03868; EC 2.3.2.32]
* 122279168: cullin-4-like isoform X1 [K10609]
* 122275945: cullin-4-like [K10609]
* 122280007: DNA damage-binding protein 1 [K10610]
* 122292781: protein DAMAGED DNA-BINDING 2 [K10140]
* 122302896: DNA repair protein RAD4 isoform X1 [K10838]
* 122302807: ubiquitin receptor RAD23c-like isoform X1 [K10839]
* 122308433: ubiquitin receptor RAD23c-like [K10839]
* 122308435: ubiquitin receptor RAD23c-like [K10839]
* 122309101: ubiquitin receptor RAD23b-like [K10839]
* 122316099: WD repeat-containing protein ATCSA-1-like isoform X1 [K10570]
* 122305352: protein CHROMATIN REMODELING 8 [K10841]
* 122299868: UV-stimulated scaffold protein [K23720]
* 122317162: DNA-directed RNA polymerase II subunit RPB1 [K03006; EC 2.7.7.6]
* 122275849: DNA-directed RNA polymerase II subunit RPB2 [K03010; EC 2.7.7.6]
* 122313700: DNA-directed RNA polymerases II, IV and V subunit 3-like [K03011]
* 122278049: DNA-directed RNA polymerases IV and V subunit 4-like isoform X1 [K03012]
* 122307336: DNA-directed RNA polymerase II subunit 4 isoform X1 [K03012]
* 122277685: DNA-directed RNA polymerase V subunit 5A [K03013]
* 122297263: DNA-directed RNA polymerases II and IV subunit 5A-like [K03013]
* 122279721: DNA-directed RNA polymerase V subunit 5A-like isoform X1 [K03013]
* 122302976: DNA-directed RNA polymerase V subunit 5A-like isoform X1 [K03013]
* 122304828: DNA-directed RNA polymerases II and IV subunit 5A-like [K03013]
* 122307855: DNA-directed RNA polymerases II, IV and V subunit 6A-like [K03014]
* 122294365: DNA-directed RNA polymerase II subunit RPB7 [K03015]
* 122300604: DNA-directed RNA polymerases II and V subunit 8A-like [K03016]
* 122303575: DNA-directed RNA polymerases II, IV and V subunit 8B-like [K03016]
* 122318090: DNA-directed RNA polymerases II, IV and V subunit 9A [K03017]
* 122312459: DNA-directed RNA polymerases I, II, and III subunit RPABC5 [K03007]
* 122309129: DNA-directed RNA polymerases I, II, and III subunit RPABC5 [K03007]
* 122299128: DNA-directed RNA polymerases II, IV and V subunit 12 [K03009]
* 122290865: DNA-directed RNA polymerases II, IV and V subunit 11-like [K03008]
* 122294395: DNA-directed RNA polymerases II, IV and V subunit 11 [K03008]
* 122276288: cyclin-dependent kinase D-3-like [K02202; EC 2.7.11.22, 2.7.11.23]
* 122279772: cyclin-dependent kinase D-3-like isoform X1 [K02202; EC 2.7.11.22, 2.7.11.23]
* 122299657: uncharacterized protein LOC122299657 isoform X1 [K10842]
* 122317070: cyclin-H1-1-like isoform X1 [K06634]
* 122318795: cyclin-H1-1-like [K06634]
* 122289795: general transcription and DNA repair factor IIH helicase subunit XPB1-like [K10843; EC 5.6.2.4]
* 122315359: general transcription and DNA repair factor IIH helicase subunit XPD [K10844; EC 5.6.2.3]
* 122283022: general transcription and DNA repair factor IIH subunit TFB5 [K10845]
* 122280615: general transcription and DNA repair factor IIH subunit TFB1-3-like isoform X1 [K03141]
* 122292702: general transcription factor IIH subunit 2-like [K03142]
* 122309857: general transcription and DNA repair factor IIH subunit TFB4 isoform X1 [K03143]
* 122276230: general transcription and DNA repair factor IIH subunit TFB2 isoform X1 [K03144]
* 122308259: DNA repair protein UVH3 isoform X1 [K10846]
* 122281169: replication protein
* 122281548: replication protein
* 122304307: replication protein
* 122315895: replication protein
* 122318141: replication protein
* 122276221: replication protein
* 122291423: replication protein
* 122281642: DNA repair endonuclease UVH1 isoform X1 [K10848; EC 3.1.-.-]
* 122315844: DNA excision repair protein ERCC-1 [K10849]
* 122303359: DNA polymerase delta catalytic subunit [K02327; EC 2.7.7.7]
* 122279461: DNA polymerase delta small subunit [K02328]
* 122289928: uncharacterized protein LOC122289928 [K03504]
* 122310807: DNA polymerase delta subunit 4 [K03505]
* 122292056: DNA polymerase epsilon catalytic subunit A-like [K02324; EC 2.7.7.7]
* 122295636: DNA polymerase epsilon subunit [K02325; EC 2.7.7.7]
* 122293333: DNA polymerase epsilon subunit 3 [K02326; EC 2.7.7.7]
* 122295404: proliferating cell nuclear antigen-like isoform X1 [K04802]
* 122290773: proliferating cell nuclear antigen [K04802]
* 122293349: proliferating cell nuclear antigen [K04802]
* 122291791: replication factor [K10754]

Name of this pathway: Nucleotide excision repair - Carya illinoinensis (pecan)
KEGG pathway cill03420
Class: Genetic Information Processing > Replication and repair

Nucleotide excision repair (NER) is a mechanism to recognize and repair bulky DNA damage caused by compounds, environmental carcinogens, and exposure to UV-light. In humans hereditary defects in the NER pathway are linked to at least three diseases: xeroderma pigmentosum (XP), Cockayne syndrome (CS), and trichothiodystrophy (TTD). The repair of damaged DNA involves at least 30 polypeptides within two different sub-pathways of NER known as transcription-coupled repair (TCR-NER) and global genome repair (GGR-NER). TCR refers to the expedited repair of lesions located in the actively transcribed strand of genes by RNA polymerase II (RNAP II). In GGR-NER the first step of damage recognition involves XPC-hHR23B complex together with XPE complex (in prokaryotes, uvrAB complex). The following steps of GGR-NER and TCR-NER are similar.
